Thyroid hormone biosynthesis in Irena cyanogastra

Class: Hormone biosynthesis. Proteins placed by automatic annotation (unreviewed entries).

Member: NAD(P)H oxidase (H2O2-forming) (EC 1.6.3.1). Genes: Duox2 (IRECYA_R09185, A0A7K9QMN0)
  NADPH + O2 + H(+) = H2O2 + NADP(+) [RHEA:11260]
  NADH + O2 + H(+) = H2O2 + NAD(+) [RHEA:11264]
